Organism: Magnolia biondii
Source: MapMan bin assignment (PLAZA 5.0)

Genes assigned to this bin (1):
- MBI18_g11481_MAGBIO

MapMan bin: Photosynthesis > photophosphorylation > chlororespiration > NADH dehydrogenase-like (NDH) complex > assembly and maintenance > ndhA-specific mRNA splicing factor
Identifier: 1.1.8.1.6.1
Parent bin: Photosynthesis > photophosphorylation > chlororespiration > NADH dehydrogenase-like (NDH) complex > assembly and maintenance
